A KEGG organism pathway
Organism: Clostridium cadaveris (Prokaryotes > Bacteria > Clostridia > Clostridium)
Genes are placed on KEGG's reference pathway by orthology. The organism may not use every step.

[Genes]
  rpoB (KQH81_15595): DNA-directed RNA polymerase subunit beta [K03043; EC 2.7.7.6]
  rpoC (KQH81_15590): DNA-directed RNA polymerase subunit beta' [K03046; EC 2.7.7.6]
  KQH81_15410: DNA-directed RNA polymerase subunit alpha [K03040; EC 2.7.7.6]
  rpoZ (KQH81_07610): DNA-directed RNA polymerase subunit omega [K03060; EC 2.7.7.6]

The pathway described above: RNA polymerase - Clostridium cadaveris
KEGG pathway ccaa03020
Class: Genetic Information Processing > Transcription
